Protoheme biosynthesis in Paracoccus jeotgali

Class: Porphyrin-containing compound metabolism. Proteins placed by automatic annotation (unreviewed entries).

Sub-pathway: protoheme from protoporphyrin-IX
Step 1 of 1: protoporphyrin ferrochelatase (EC 4.98.1.1); coproporphyrin ferrochelatase (EC 4.99.1.9). Genes: hemH (CYR75_00590, A0A2K9MBJ4)
  heme b + 2 H(+) = protoporphyrin IX + Fe(2+) [RHEA:22584]
  Fe-coproporphyrin III + 2 H(+) = coproporphyrin III + Fe(2+) [RHEA:49572]
